Organism: Rosa multiflora
Source: RmultifloraCyc enzyme list, placed on PMN pathways by enzyme name (computationally predicted pathway/genome database)

Reactions in order:
1. 5-phospho-α-D-ribose 1-diphosphate + uracil => diphosphate + UMP (EC 2.4.2.9)
   enzyme: uracil phosphoribosyltransferase, encoded by RMU_CO8519037.1_G000001, RMU_SC0000770.1_G000021, RMU_SC0002277.1_G000006, RMU_SC0003512.1_G000003, RMU_SC0004362.1_G000003, RMU_SSC0000282.1_G000014

Genes (6): RMU_CO8519037.1_G000001, RMU_SC0000770.1_G000021, RMU_SC0002277.1_G000006, RMU_SC0003512.1_G000003, RMU_SC0004362.1_G000003, RMU_SSC0000282.1_G000014

This is the pathway pyrimidine nucleobases salvage I

Identifier: PWY-7183
Synonyms: uracil salvage
Pathway class: Pyrimidine Nucleotide Salvage
Part of: superpathway of pyrimidine ribonucleosides salvage; superpathway of pyrimidine nucleobases salvage
Linked pathways: UMP -> UTP and CTP de novo biosynthesis
Evidence in the reference record: experimental

Summary (from the reference record of this pathway):
General Background The essential ribonucleoside triphosphates (UTP and CTP) can be synthesized either de novo (see superpathway of pyrimidine ribonucleotides de novo biosynthesis) or by utilizing free pyrimidine bases (uracil and cytosine) or their nucleosides (uridine and cytidine) by importing them from the environment. Both free bases and nucleosides can be imported into the cell by specialized transporters [PMID 8982282, 22616996, 22857534]. On the other hand, nucleotides (which are phosphorylated) can not be imported due to their negative charge, and thus can not be salvaged from the environment. Salvage is very important for many types of organisms and cells. Studies with the plant Arabidopsis thaliana showed that uracil salvage is necessary for early development [PMID 19563437] and that uridine salvage plays a crucial role in photoassimilate allocation and partioning [PMID 21828290]. The inability to salvage uracil caused a light-dependent dramatic pale-green to albino phenotype, dwarfism and the inability to produce viable progeny in loss-of-function mutants [PMID 19563437]. In mammals it is generally accepted that only the liver and kidney maintain de novo pyrimidine and purine synthesis, and supply other tissues and organs, including the brain, with pyrimidine nucleosides (mainly uridine) and purine nucleosides and bases for nucleotide synthesis [PMID 11782482, 15772079, 16769123]. Any of the pyrimidine bases and pyrimidine nucleosides can in theory serve as a total source of pyrimidine for ribonucleoside triphosphates biosynthesis (and subsequently for deoxyribonucleoside triphosphates synthesis). It is well documented that yeast prefer to salvage nucleobases, while animals prefer the salvage of nucleosides. About This Pathway The key enzyme in the salvage of the pyrimidine nucleobase uracil is uracil phosphoribosyltransferase (UPRT) (EC 2.4.2.9), which transfers a phosphoribosyl group from 5-phospho-α-D-ribose 1-diphosphate (PRPP) to uracil, generating UMP in a single step. The enzyme is found in archaea, bacteria, lower eukaryotes and plants [PMID 16660311, 216696, 2189783, 8856065, 11773618, 14658380]. This pathway was shown to be the major route for uracil salvage in potato tubers [PMID 12244448]. Mammals lack the enzyme, and thereby are unable to perform the one-step salvage of uracil [PMID 15685165] and are limited to recycling pyrimidine nucleosides via uridine kinases (see pyrimidine ribonucleosides salvage I). Some archaea, bacteria and lower eukaryotes that possess the enzyme cytosine deaminase (EC 3.5.4.1) are also able to salvage exogenously supplied cytosine by converting it to uracil (see pyrimidine nucleobases salvage II).
